(R,R)-butane-2,3-diol biosynthesis in Lactococcus allomyrinae

Class: Polyol metabolism. Proteins placed by automatic annotation (unreviewed entries).

Sub-pathway: (R,R)-butane-2,3-diol from pyruvate
Step 2 of 3: acetolactate decarboxylase (EC 4.1.1.5). Genes: budA (D7I46_03795, A0A387BDE4), D7I46_03690 (A0A387BI72)
  (2S)-2-acetolactate + H(+) = (R)-acetoin + CO2 [RHEA:21580]
